D-ribose degradation in Paraburkholderia dinghuensis

Class: Carbohydrate metabolism. Proteins placed by automatic annotation (unreviewed entries).

Member: deoxyribokinase (EC 2.7.1.229). Genes: rbsK (D1Y85_07840, A0A3N6N0V8)
  2-deoxy-D-ribose + ATP = 2-deoxy-D-ribose 5-phosphate + ADP + H(+) [RHEA:30871]
